One subsystem of Gut microbiome atlas model msp_1617, a genome-scale metabolic model of unclassified Lachnospiraceae (metagenomic species pangenome msp_1617): 4 reactions.
The model file names no subsystems; reactions are grouped by the subsystem or pathway that their identifiers have in BiGG, VMH, KEGG or MetaCyc, so a group may be only a fragment of its pathway.

1. 3'-Phospho-5'-adenylyl sulfate 3'(2')-phosphohydrolase, EC 3.1.3.7
   H2O + 3-phosphoadenylylsulfate => Phosphate + H+ + APS  (cytosol)

2. Sulfur:oxygen oxidoreductase, EC 1.13.11.18
   H2O + O2 + S => H+ + Sulfite  (cytosol)

3. Sulfite:oxygen oxidoreductase, EC 1.8.3.1
   H2O + O2 + Sulfite => H2O2 + Sulfate + H+  (cytosol)

4. hydrogen-sulfide:NADP+ oxidoreductase, EC 1.8.1.2, 1.8.2.2
   3 NADPH + 4 H+ + Sulfite => 3 H2O + 3 NADP + H2S  (cytosol)

Subsystem: Sulfur metabolism